One subsystem of 16bestgem Undaria pinnatifida, a genome-scale metabolic model of Undaria pinnatifida: 3 reactions and 4 genes.

- H+ + α-D-glucuronate 1-phosphate + UTP ⇌ UDP-α-D-glucuronate + diphosphate in the cytosol. glucuronate-1-phosphate uridylyltransferase, encoded by (UNPIN0552CG0080) or (UNPIN0370CG0120).
- dioxygen + myo-inositol → aldehydo-D-glucuronate + H2O + H+ in the cytosol. myo-Inositol:oxygen oxidoreductase, encoded by UNPIN0108CG0060 and UNPIN0108CG0070.
- D-glucopyranuronate ⇌ aldehydo-D-glucuronate in the cytosol. RXN-14693, no gene assigned.

Subsystem: UDP-alpha-D-glucuronate biosynthesis (from myo-inositol)